Pathway: Pyrimidine metabolism - Candidatus Methylopumilus turicensis
KEGG pathway mbac00240
Organism: Candidatus Methylopumilus turicensis (Prokaryotes > Bacteria > Betaproteobacteria > Methylopumilus)
Projected from a reference pathway through KEGG orthologs, so not all of it need apply to this organism.
Class: Metabolism > Nucleotide metabolism

[Pyrimidine ribonucleotide biosynthesis, UMP => UDP/UTP,CDP/CTP (module M00052, complete in this genome)]
Step 1: UMP <=> UDP. ATP + UMP <=> ADP + UDP (R00158, EC 2.7.4.22). Catalysed by uridylate kinase: pyrH (BN1209_0850).
Step 2: UDP <=> UTP. ATP + UDP <=> ADP + UTP (R00156, EC 2.7.4.6). Catalysed by nucleoside-diphosphate kinase: ndk (BN1209_0800).
Step 3: UTP => CTP. ATP + UTP + Ammonia <=> ADP + Orthophosphate + CTP (R00571, EC 6.3.4.2). Catalysed by CTP synthase: pyrG (BN1209_0556). Alternatively: ATP + UTP + L-Glutamine + H2O <=> ADP + Orthophosphate + CTP + L-Glutamate (R00573, EC 6.3.4.2). Catalysed by CTP synthase: pyrG.
Step 4: CTP <=> CDP. ATP + CDP <=> ADP + CTP (R00570, EC 2.7.4.6). Catalysed by nucleoside-diphosphate kinase: ndk.

[De novo pyrimidine biosynthesis, glutamine (+ PRPP) => UMP (module M00051, partly present)]
Step 1: L-Glutamine => Carbamoyl phosphate. 2 ATP + L-Glutamine + HCO3- + H2O <=> 2 ADP + Orthophosphate + L-Glutamate + Carbamoyl phosphate (R00575, EC 6.3.5.5). Catalysed by carbamoyl-phosphate synthase large subunit: carB (BN1209_1287); carbamoyl-phosphate synthase small subunit: carA (BN1209_1288).
Step 2: Carbamoyl phosphate => N-Carbamoyl-L-aspartate. Carbamoyl phosphate + L-Aspartate <=> Orthophosphate + N-Carbamoyl-L-aspartate (R01397, EC 2.1.3.2). Catalysed by aspartate carbamoyltransferase catalytic subunit: pyrB (BN1209_0476).
Step 3: N-Carbamoyl-L-aspartate <=> (S)-Dihydroorotate. (S)-Dihydroorotate + H2O <=> N-Carbamoyl-L-aspartate (R01993, EC 3.5.2.3). Catalysed by dihydroorotase: pyrC (BN1209_0475), pyrC (BN1209_1546).
Step 4: (S)-Dihydroorotate <=> Orotate. (S)-Dihydroorotate + Quinone <=> Orotate + Hydroquinone (R01868, EC 1.3.5.2). Catalysed by dihydroorotate dehydrogenase: pyrD (BN1209_0380).
Step 5: Orotate + 5-Phospho-alpha-D-ribose 1-diphosphate <=> Orotidine 5'-phosphate. Orotidine 5'-phosphate + Diphosphate <=> Orotate + 5-Phospho-alpha-D-ribose 1-diphosphate (R01870, EC 2.4.2.10). Catalysed by orotate phosphoribosyltransferase: pyrE (BN1209_1732).
Step 6: Orotidine 5'-phosphate => UMP. Orotidine 5'-phosphate <=> UMP + CO2 (R00965, EC 4.1.1.23). Catalysed by orotidine-5'-phosphate decarboxylase: pyrF (BN1209_0586).

[Pyrimidine deoxyribonucleotide biosynthesis, UDP => dTTP (module M00938, partly present)]
Step 1: UDP => dUDP. dUDP + Thioredoxin disulfide + H2O <=> Thioredoxin + UDP (R02018, EC 1.17.4.1). Catalysed by ribonucleoside-diphosphate reductase alpha chain: BN1209_1671.
Step 2: dUDP <=> dUTP. ATP + dUDP <=> ADP + dUTP (R02331, EC 2.7.4.6). Catalysed by nucleoside-diphosphate kinase: ndk.
Step 3: dUTP => dUMP. dUTP + H2O <=> dUMP + Diphosphate (R02100, EC 3.6.1.23). Catalysed by dUTP diphosphatase: dut (BN1209_0272).
Step 4: dUMP => dTMP. dUMP + 5,10-Methylenetetrahydrofolate <=> Dihydrofolate + dTMP (R02101, EC 2.1.1.45). Catalysed by thymidylate synthase: thyA (BN1209_0576).
Step 5: dTMP => dTDP. ATP + dTMP <=> ADP + dTDP (R02094, EC 2.7.4.9). Catalysed by dTMP kinase: tmk (BN1209_0880).
Step 6: dTDP <=> dTTP. ATP + dTDP <=> ADP + dTTP (R02093, EC 2.7.4.6). Catalysed by nucleoside-diphosphate kinase: ndk.

[Deoxyribonucleotide biosynthesis, ADP/GDP/CDP/UDP => dATP/dGTP/dCTP/dUTP (module M00053, partly present)]
Step 1: ADP => dADP. dADP + Thioredoxin disulfide + H2O <=> Thioredoxin + ADP (R02017, EC 1.17.4.1). Catalysed by ribonucleoside-diphosphate reductase alpha chain: BN1209_1671.
Step 2: dADP => dATP. ATP + dADP <=> ADP + dATP (R01137, EC 2.7.4.6). Catalysed by nucleoside-diphosphate kinase: ndk.
Step 3: New starting compound: GDP => dGDP. dGDP + Thioredoxin disulfide + H2O <=> GDP + Thioredoxin (R02019, EC 1.17.4.1). Catalysed by ribonucleoside-diphosphate reductase alpha chain: BN1209_1671.
Step 4: dGDP => dGTP. ATP + dGDP <=> ADP + dGTP (R01857, EC 2.7.4.6). Catalysed by nucleoside-diphosphate kinase: ndk.
Step 5: New starting compound: CDP => dCDP. dCDP + Thioredoxin disulfide + H2O <=> Thioredoxin + CDP (R02024, EC 1.17.4.1). Catalysed by ribonucleoside-diphosphate reductase alpha chain: BN1209_1671.
Step 6: dCDP <=> dCTP. ATP + dCDP <=> ADP + dCTP (R02326, EC 2.7.4.6). Catalysed by nucleoside-diphosphate kinase: ndk.
Step 7: New starting compound: UDP => dUDP. Reaction R02018 (BN1209_1671), as in step 1 of module M00938.
Step 8: dUDP <=> dUTP. Reaction R02331 (ndk), as in step 2 of module M00938.

[Further reactions]
* Uracil => UMP. UMP + Diphosphate <=> Uracil + 5-Phospho-alpha-D-ribose 1-diphosphate (R00966, EC 2.4.2.9). Catalysed by pyrimidine operon attenuation protein / uracil phosphoribosyltransferase: pyrR (BN1209_0477).
* UMP => Uridine. UMP + H2O <=> Uridine + Orthophosphate (R00963, EC 3.1.3.5). Catalysed by 5'/3'-nucleotidase: surE (BN1209_1054).
* Uridine <=> Uracil. Uridine + Orthophosphate <=> Uracil + alpha-D-Ribose 1-phosphate (R01876, EC 2.4.2.2). Catalysed by purine/pyrimidine-nucleoside phosphorylase: BN1209_0997.
* dUMP => dUDP. ATP + dUMP <=> ADP + dUDP (R02098, EC 2.7.4.9). Catalysed by dTMP kinase: tmk.
* dUMP => Deoxyuridine. dUMP + H2O <=> Deoxyuridine + Orthophosphate (R02102, EC 3.1.3.5). Catalysed by 5'/3'-nucleotidase: surE.
* dTMP => Thymidine. dTMP + H2O <=> Thymidine + Orthophosphate (R01569, EC 3.1.3.5). Catalysed by 5'/3'-nucleotidase: surE.
* Thymidine <=> Thymine + 2-Deoxy-D-ribose 1-phosphate. Thymidine + Orthophosphate <=> Thymine + 2-Deoxy-D-ribose 1-phosphate (R01570, EC 2.4.2.2). Catalysed by purine/pyrimidine-nucleoside phosphorylase: BN1209_0997.
* dTTP => dTMP. dTTP + H2O <=> dTMP + Diphosphate (R11323, EC 3.6.1.-). Catalysed by nucleoside triphosphate pyrophosphatase: BN1209_0465.
* UTP => UMP. UTP + H2O <=> UMP + Diphosphate (R00662, EC 3.6.1.-). Catalysed by nucleoside triphosphate pyrophosphatase: BN1209_0465.
* CTP => CMP. CTP + H2O <=> CMP + Diphosphate (R00515, EC 3.6.1.-). Catalysed by nucleoside triphosphate pyrophosphatase: BN1209_0465.
* Cytosine <=> Cytidine. Cytidine + Orthophosphate <=> Cytosine + alpha-D-Ribose 1-phosphate (R02296, EC 2.4.2.2). Catalysed by purine/pyrimidine-nucleoside phosphorylase: BN1209_0997.
* CMP => Cytidine. CMP + H2O <=> Cytidine + Orthophosphate (R00511, EC 3.1.3.5). Catalysed by 5'/3'-nucleotidase: surE.
* CMP <=> CDP. ATP + CMP <=> ADP + CDP (R00512, EC 2.7.4.25). Catalysed by CMP/dCMP kinase: cmk (BN1209_0591).
* dCMP => Deoxycytidine. dCMP + H2O <=> Deoxycytidine + Orthophosphate (R01664, EC 3.1.3.5). Catalysed by 5'/3'-nucleotidase: surE.
* dCMP <=> dCDP. ATP + dCMP <=> ADP + dCDP (R01665, EC 2.7.4.25). Catalysed by CMP/dCMP kinase: cmk.
* 2'-Deoxy-5-hydroxymethylcytidine-5'-diphosphate => 2'-Deoxy-5-hydroxymethylcytidine-5'-triphosphate. 2'-Deoxy-5-hydroxymethylcytidine-5'-diphosphate + ATP <=> 2'-Deoxy-5-hydroxymethylcytidine-5'-triphosphate + ADP (R00139, EC 2.7.4.6). Catalysed by nucleoside-diphosphate kinase: ndk.
* dCTP => dUTP. dCTP + H2O <=> dUTP + Ammonia (R02325, EC 3.5.4.13). Catalysed by dCTP deaminase: dcd (BN1209_0579).
* 3'-UMP => Uridine. 3'-UMP + H2O <=> Uridine + Orthophosphate (R01877, EC 3.1.3.6). Catalysed by 5'/3'-nucleotidase: surE.
* 3'-CMP => Cytidine. 3'-CMP + H2O <=> Cytidine + Orthophosphate (R02370, EC 3.1.3.6). Catalysed by 5'/3'-nucleotidase: surE.

[Compounds on the reference map, across all species]
UDP; DNA; RNA; CMP; CTP; L-Glutamine; UTP; Urea; beta-Alanine; UMP; Uracil; CDP; 5-Phospho-alpha-D-ribose 1-diphosphate; Carbamoyl phosphate; Thymine; Thymidine; 3-Oxopropanoate; dCMP; Orotate; Uridine; (S)-Dihydroorotate; dTDP; dTMP; dUMP; Cytosine; Malonate; 5,6-Dihydrouracil; N-Carbamoyl-L-aspartate; dCTP; dTTP; dUTP; Cytidine; Deoxyuridine; 2-Deoxy-D-ribose 1-phosphate; dCDP; Barbiturate; Deoxycytidine; 3',5'-Cyclic CMP; 3-Hydroxypropanoate; Orotidine 5'-phosphate; Pseudouridine 5'-phosphate; (R)-3-Amino-2-methylpropanoate; dUDP; 3'-UMP; Carbamate; Pseudouridine; Methylmalonate; 2',3'-Cyclic CMP; 2',3'-Cyclic UMP; 5-Methylcytosine; 3-Ureidopropionate; 5-Hydroxymethyldeoxycytidylate; 5-Methylbarbiturate; 3'-CMP; P1,P4-Bis(5'-uridyl) tetraphosphate; 2'-Deoxy-5-hydroxymethylcytidine-5'-diphosphate; 2'-Deoxy-5-hydroxymethylcytidine-5'-triphosphate; 3-Oxo-3-ureidopropanoate; (Z)-3-Ureidoacrylate peracid; (Z)-3-Peroxyaminoacrylate; Aminoacrylate; Ureidoacrylate; 3-Oxo-3-ureidoisobutyrate; (R)-5,6-Dihydrothymine; (R)-3-Ureidoisobutyrate; 3',5'-Cyclic UMP

[Modules complete in this genome]
* Pyrimidine ribonucleotide biosynthesis, UMP => UDP/UTP,CDP/CTP (M00052)

[Related pathways]
* Pentose phosphate pathway; Arginine biosynthesis; Alanine, aspartate and glutamate metabolism; Valine, leucine and isoleucine degradation; beta-Alanine metabolism
